Hydrogen sulfide biosynthesis in Zymoseptoria brevis

Class: Sulfur metabolism. Proteins placed by automatic annotation (unreviewed entries).

Sub-pathway: sulfite from sulfate
Step 1 of 3: sulfate adenylyltransferase (EC 2.7.7.4); adenylyl-sulfate kinase (EC 2.7.1.25). Genes: MET3 (TI39_contig564g00005, A0A0F4GJ29)
  sulfate + ATP + H(+) = adenosine 5'-phosphosulfate + diphosphate [RHEA:18133]
  adenosine 5'-phosphosulfate + ATP = 3'-phosphoadenylyl sulfate + ADP + H(+) [RHEA:24152]
Step 2 of 3: adenylyl-sulfate kinase (EC 2.7.1.25). Genes: TI39_contig4214g00003 (A0A0F4G9S6)
  adenosine 5'-phosphosulfate + ATP = 3'-phosphoadenylyl sulfate + ADP + H(+) [RHEA:24152]
